One subsystem of 1354300.3 (emmamglass/ProbioticsAndWomensHealth), a genome-scale metabolic model of Peptoniphilus mikwangii: 6 reactions and 4 genes.
The model file names no subsystems; reactions are grouped by the subsystem or pathway that their identifiers have in BiGG, VMH, KEGG or MetaCyc, so a group may be only a fragment of its pathway.
The model names genes by KEGG entries, such as thf:MA03_04595. These are probably homologs, not this organism's own genes.

1. Hydroxymethylpyrimidine Kinase (Phosphorylating), EC 2.7.1.49
   Toxopyrimidine + ATP <-> ADP + H+ + 4-Amino-5-phosphomethyl-2-methylpyrimidine  (cytosol)
   Genes: thf:MA03_04595

2. Hydroxymethylpyrimidine Phosphokinase, EC 2.7.4.7
   4-Amino-5-phosphomethyl-2-methylpyrimidine + ATP <-> 4-Amino-2-methyl-5-diphosphomethylpyrimidine + ADP  (cytosol)
   Genes: thf:MA03_04595

3. Tmp-Ppase, EC 2.5.1.3
   4-Methyl-5--2-phosphoethyl-thiazole + H+ + 4-Amino-2-methyl-5-diphosphomethylpyrimidine <-> PPi + Thiamine phosphate  (cytosol)
   Genes: thf:MA03_04595

4. Rxnqt-4191.D, EC 3.1.3.-, 3.1.3.100, 3.1.3.2
   Thiamine phosphate + H2O -> Thiamin + Phosphate + H+  (cytosol)
   Genes: ped:ING2D1G_0599 or psuu:Psuf_007680

5. Thiamine Pyrophosphokinase, EC 2.7.6.2
   ATP + Thiamin <-> AMP + TPP + H+  (cytosol)
   Genes: ped:ING2D1G_0601

6. Thiamin Diphosphate Phosphohydrolase, EC 3.6.1.15
   TPP + H2O <-> Phosphate + H+ + Thiamine phosphate  (cytosol)
   Genes: ped:ING2D1G_0599 or psuu:Psuf_007680

Genes: ped:ING2D1G_0599, psuu:Psuf_007680, thf:MA03_04595, ped:ING2D1G_0601

Subsystem: Thiamine metabolism